Valine, leucine and isoleucine degradation - Plasmodium berghei
KEGG pathway pbe00280
Organism: Plasmodium berghei (Eukaryotes > Protists > Alveolates > Apicomplexans)
Genes are placed on KEGG's reference pathway by orthology. The organism may not use every step.
Class: Metabolism > Amino acid metabolism

## Reactions
  4-Methyl-2-oxopentanoate + Thiamin diphosphate => 3-Methyl-1-hydroxybutyl-ThPP. 4-Methyl-2-oxopentanoate + Thiamin diphosphate <=> 3-Methyl-1-hydroxybutyl-ThPP + CO2 (R07601, EC 1.2.4.4). Catalysed by 2-oxoisovalerate dehydrogenase E1 component subunit alpha: PBANKA_1411100 (55152143); 2-oxoisovalerate dehydrogenase E1 component subunit beta: PBANKA_1104200 (55150404).
  3-Methyl-1-hydroxybutyl-ThPP + Enzyme N6-(lipoyl)lysine <=> [Dihydrolipoyllysine-residue (2-methylpropanoyl)transferase] S-(3-methylbutanoyl)dihydrolipoyllysine + Thiamin diphosphate (R07602, EC 1.2.4.4). Catalysed by 2-oxoisovalerate dehydrogenase E1 component subunit alpha: PBANKA_1411100; 2-oxoisovalerate dehydrogenase E1 component subunit beta: PBANKA_1104200.
  [Dihydrolipoyllysine-residue (2-methylpropanoyl)transferase] S-(3-methylbutanoyl)dihydrolipoyllysine => 3-Methylbutanoyl-CoA + Enzyme N6-(dihydrolipoyl)lysine. 3-Methylbutanoyl-CoA + Enzyme N6-(dihydrolipoyl)lysine <=> CoA + [Dihydrolipoyllysine-residue (2-methylpropanoyl)transferase] S-(3-methylbutanoyl)dihydrolipoyllysine (R04097, EC 2.3.1.168). Catalysed by 2-oxoisovalerate dehydrogenase E2 component (dihydrolipoyl transacylase): PBANKA_0402300 (55148134).
  Enzyme N6-(dihydrolipoyl)lysine => Enzyme N6-(lipoyl)lysine. Enzyme N6-(dihydrolipoyl)lysine + NAD+ <=> Enzyme N6-(lipoyl)lysine + NADH + H+ (R07618, EC 1.8.1.4). Catalysed by dihydrolipoyl dehydrogenase: PBANKA_0714900 (55148980), PBANKA_1446900 (55152508).
  3-Methyl-2-oxobutanoic acid + Thiamin diphosphate => 2-Methyl-1-hydroxypropyl-ThPP. 3-Methyl-2-oxobutanoic acid + Thiamin diphosphate <=> 2-Methyl-1-hydroxypropyl-ThPP + CO2 (R07599, EC 1.2.4.4). Catalysed by 2-oxoisovalerate dehydrogenase E1 component subunit alpha: PBANKA_1411100; 2-oxoisovalerate dehydrogenase E1 component subunit beta: PBANKA_1104200.
  2-Methyl-1-hydroxypropyl-ThPP + Enzyme N6-(lipoyl)lysine <=> [Dihydrolipoyllysine-residue (2-methylpropanoyl)transferase] S-(2-methylpropanoyl)dihydrolipoyllysine + Thiamin diphosphate (R07600, EC 1.2.4.4). Catalysed by 2-oxoisovalerate dehydrogenase E1 component subunit alpha: PBANKA_1411100; 2-oxoisovalerate dehydrogenase E1 component subunit beta: PBANKA_1104200.
  (S)-3-Methyl-2-oxopentanoic acid + Thiamin diphosphate => 2-Methyl-1-hydroxybutyl-ThPP. (S)-3-Methyl-2-oxopentanoic acid + Thiamin diphosphate <=> 2-Methyl-1-hydroxybutyl-ThPP + CO2 (R07603, EC 1.2.4.4). Catalysed by 2-oxoisovalerate dehydrogenase E1 component subunit alpha: PBANKA_1411100; 2-oxoisovalerate dehydrogenase E1 component subunit beta: PBANKA_1104200.
  Enzyme N6-(lipoyl)lysine + 2-Methyl-1-hydroxybutyl-ThPP => [Dihydrolipoyllysine-residue (2-methylpropanoyl)transferase] S-(2-methylbutanoyl)dihydrolipoyllysine + Thiamin diphosphate. 2-Methyl-1-hydroxybutyl-ThPP + Enzyme N6-(lipoyl)lysine <=> [Dihydrolipoyllysine-residue (2-methylpropanoyl)transferase] S-(2-methylbutanoyl)dihydrolipoyllysine + Thiamin diphosphate (R07604, EC 1.2.4.4). Catalysed by 2-oxoisovalerate dehydrogenase E1 component subunit alpha: PBANKA_1411100; 2-oxoisovalerate dehydrogenase E1 component subunit beta: PBANKA_1104200.
  [Dihydrolipoyllysine-residue (2-methylpropanoyl)transferase] S-(2-methylbutanoyl)dihydrolipoyllysine => (S)-2-Methylbutanoyl-CoA + Enzyme N6-(dihydrolipoyl)lysine. (S)-2-Methylbutanoyl-CoA + Enzyme N6-(dihydrolipoyl)lysine <=> CoA + [Dihydrolipoyllysine-residue (2-methylpropanoyl)transferase] S-(2-methylbutanoyl)dihydrolipoyllysine (R03174, EC 2.3.1.168). Catalysed by 2-oxoisovalerate dehydrogenase E2 component (dihydrolipoyl transacylase): PBANKA_0402300.
  Acetyl-CoA <=> Acetoacetyl-CoA. 2 Acetyl-CoA <=> CoA + Acetoacetyl-CoA (R00238, EC 2.3.1.9). Catalysed by acetyl-CoA C-acetyltransferase: PBANKA_1314600 (55151487).
  [Dihydrolipoyllysine-residue (2-methylpropanoyl)transferase] S-(2-methylpropanoyl)dihydrolipoyllysine => 2-Methylpropanoyl-CoA + Enzyme N6-(dihydrolipoyl)lysine. 2-Methylpropanoyl-CoA + Enzyme N6-(dihydrolipoyl)lysine <=> CoA + [Dihydrolipoyllysine-residue (2-methylpropanoyl)transferase] S-(2-methylpropanoyl)dihydrolipoyllysine (R02662, EC 2.3.1.168). Catalysed by 2-oxoisovalerate dehydrogenase E2 component (dihydrolipoyl transacylase): PBANKA_0402300.
  (S)-3-Hydroxyisobutyryl-CoA => (S)-3-Hydroxyisobutyrate. (S)-3-Hydroxyisobutyryl-CoA + H2O <=> CoA + (S)-3-Hydroxyisobutyrate (R05064, EC 3.1.2.4). Catalysed by 3-hydroxyisobutyryl-CoA hydrolase: PBANKA_1454400 (55152585).

## Compounds on the reference map, across all species
Acetyl-CoA; Thiamin diphosphate; Succinyl-CoA; Propanoyl-CoA; L-Leucine; 3-Methyl-2-oxobutanoic acid; Acetoacetate; L-Valine; 4-Methyl-2-oxopentanoate; Acetoacetyl-CoA; 2-Methyl-3-oxopropanoate; (S)-3-Hydroxy-3-methylglutaryl-CoA; L-Isoleucine; 2-Methylpropanoyl-CoA; (S)-3-Methyl-2-oxopentanoic acid; (S)-Methylmalonyl-CoA; (R)-3-Amino-2-methylpropanoate; (R)-Methylmalonyl-CoA; Methylmalonate; 3-Methylbutanoyl-CoA; 3-Methylcrotonyl-CoA; 3-Methylglutaconyl-CoA; L-3-Aminoisobutanoate; 2-Methylacetoacetyl-CoA; 2-Methylbut-2-enoyl-CoA; 2-Methylprop-2-enoyl-CoA; (2S,3S)-3-Hydroxy-2-methylbutanoyl-CoA; Branched chain fatty acid; 3-Hydroxyisovaleryl-CoA; (S)-3-Hydroxyisobutyryl-CoA; (S)-3-Hydroxyisobutyrate; (S)-Methylmalonate semialdehyde; Enzyme N6-(lipoyl)lysine; Enzyme N6-(dihydrolipoyl)lysine; 3-Methyl-1-hydroxybutyl-ThPP; [Dihydrolipoyllysine-residue (2-methylpropanoyl)transferase] S-(3-methylbutanoyl)dihydrolipoyllysine; 2-Methyl-1-hydroxypropyl-ThPP; [Dihydrolipoyllysine-residue (2-methylpropanoyl)transferase] S-(2-methylpropanoyl)dihydrolipoyllysine; 2-Methyl-1-hydroxybutyl-ThPP; [Dihydrolipoyllysine-residue (2-methylpropanoyl)transferase] S-(2-methylbutanoyl)dihydrolipoyllysine; (S)-2-Methylbutanoyl-CoA; 3-Hydroxyisovalerate

## Related pathways
  Citrate cycle (TCA cycle); Pyrimidine metabolism; Propanoate metabolism; Terpenoid backbone biosynthesis
